Peptidoglycan biosynthesis in unclassified Gemmiger (metagenomic species pangenome msp_0418)
Subsystem of Gut microbiome atlas model msp_0418, a genome-scale metabolic model of unclassified Gemmiger (metagenomic species pangenome msp_0418). It holds 8 reactions.
The model file names no subsystems; reactions are grouped by the subsystem or pathway that their identifiers have in BiGG, VMH, KEGG or MetaCyc, so a group may be only a fragment of its pathway.

1. UDP-N-acetylmuramoyl-L-alanyl-D-glutamyl-L-lysine:alanyl-D-alanine, EC 6.3.2.10
   ATP + Ala-Ala + UDP-N-acetylmuramoyl-L-alanyl-D-glutamyl-L-lysine → ADP + Phosphate + H+ + UDP-N-acetylmuramoyl-L-alanyl-D-glutamyl-L-lysyl-D-alanyl-D-alanine  (cytosol)

2. UDP-N-acetylmuramoyl-L-alanyl-D-glutamyl-L-lysine:alanyl-D-alanine, EC 6.3.2.10
   ATP + Ala-Ala + UDP-N-acetylmuramoyl-L-alanyl-gamma-D-glutamyl-L-lysine → ADP + Phosphate + H+ + UDPMurAc(oyl-L-Ala-D-gamma-Glu-L-Lys-D-Ala-D-Ala)  (cytosol)

3. UDPMurAc(oyl-L-Ala-D-gamma-Glu-L-Lys-D-Ala-D-Ala):undecaprenyl-, EC 2.7.8.13
   Undecaprenylphosphate + UDPMurAc(oyl-L-Ala-D-gamma-Glu-L-Lys-D-Ala-D-Ala) ⇌ UMP + MurAc(oyl-L-Ala-D-gamma-Glu-L-Lys-D-Ala-D-Ala)-diphospho- undecaprenol  (cytosol)

4. UDPMurAc(oyl-L-Ala-D-gamma-Glu-L-Lys-D-Ala-D-Ala):undecaprenyl-, EC 2.7.8.13
   Undecaprenylphosphate + UDP-N-acetylmuramoyl-L-alanyl-D-glutamyl-6-carboxy-L-lysyl-D-alanyl- D-alanine ⇌ UMP + Undecaprenyl-diphospho-N-acetylmuramoyl-L-alanyl-D-glutamyl-meso-2-6-diaminopimeloyl-D-alanyl-D-alanine  (cytosol)

5. UDP-N-acetylglucosamine-N-acetylmuramyl-(pentapeptide)pyrophosphoryl-undecaprenol N-acetylglucosamine transferase, EC 2.4.1.227
   UDP-N-acetylglucosamine + Undecaprenyl-diphospho-N-acetylmuramoyl-L-alanyl-D-glutamyl-meso-2-6-diaminopimeloyl-D-alanyl-D-alanine ⇌ UDP + Undecaprenyl-diphospho-N-acetylmuramoyl--N-acetylglucosamine-L-ala-D-glu-meso-2-6-diaminopimeloyl-D-ala-D-ala  (cytosol)

6. UDP-N-acetylglucosamine-N-acetylmuramyl-(pentapeptide)pyrophosphoryl-undecaprenol N-acetylglucosamine transferase, EC 2.4.1.227
   UDP-N-acetylglucosamine + MurAc(oyl-L-Ala-D-gamma-Glu-L-Lys-D-Ala-D-Ala)-diphospho- undecaprenol ⇌ UDP + Undecaprenyl-diphospho-N-acetylmuramoyl-(N-acetylglucosamine)-L-alanyl-gamma-D-glutamyl-L-lysyl-D-alanyl-D-alanine  (cytosol)

7. Undecaprenyl-diphospho-N-acetylmuramoyl-(N-acetylglucosamine)-, EC 6.3.1.2
   ATP + NH3 + Undecaprenyl-diphospho-N-acetylmuramoyl-(N-acetylglucosamine)-L-alanyl-gamma-D-glutamyl-L-lysyl-D-alanyl-D-alanine → ADP + Phosphate + H+ + Undecaprenyl-diphospho-N-acetylmuramoyl-(N-acetylglucosamine)-L-alanyl-D-isoglutaminyl-L-lysyl-D-alanyl-D-alanine  (cytosol)

8. Undecaprenyl-diphosphate phosphohydrolase, EC 3.6.1.27
   H2O + Bactoprenyl diphosphate → Phosphate + H+ + Undecaprenylphosphate  (cytosol)